Chorismate biosynthesis in Kibdelosporangium phytohabitans

Class: Metabolic intermediate biosynthesis. Proteins placed by automatic annotation (unreviewed entries).

Sub-pathway: chorismate from D-erythrose 4-phosphate and phosphoenolpyruvate
Step 1 of 7: 3-deoxy-7-phosphoheptulonate synthase (EC 2.5.1.54). Genes: AOZ06_13750 (A0A0N9I055), AOZ06_22480 (A0A0N9I452), AOZ06_21675 (A0A0N9I4K2), AOZ06_18870 (A0A0N9IEE1), AOZ06_25075 (A0A0N9IJ61)
  D-erythrose 4-phosphate + phosphoenolpyruvate + H2O = 7-phospho-2-dehydro-3-deoxy-D-arabino-heptonate + phosphate [RHEA:14717]
Step 2 of 7: 3-dehydroquinate synthase (EC 4.2.3.4). Genes: aroB (AOZ06_36765, A0A0N9IAT4)
  7-phospho-2-dehydro-3-deoxy-D-arabino-heptonate = 3-dehydroquinate + phosphate [RHEA:21968]
Step 3 of 7: 3-dehydroquinate dehydratase (EC 4.2.1.10). Genes: aroQ (AOZ06_36760, A0A0N9I9N9)
  3-dehydroquinate = 3-dehydroshikimate + H2O [RHEA:21096]
Step 5 of 7: shikimate kinase (EC 2.7.1.71). Genes: aroK (AOZ06_36770, A0A0N9I252)
  shikimate + ATP = 3-phosphoshikimate + ADP + H(+) [RHEA:13121]
Step 6 of 7: 3-phosphoshikimate 1-carboxyvinyltransferase (EC 2.5.1.19). Genes: aroA (AOZ06_47970, A0A0N9I643)
  3-phosphoshikimate + phosphoenolpyruvate = 5-O-(1-carboxyvinyl)-3-phosphoshikimate + phosphate [RHEA:21256]
Step 7 of 7: chorismate synthase (EC 4.2.3.5). Genes: aroC (AOZ06_36775, A0A0N9I7E0)
  5-O-(1-carboxyvinyl)-3-phosphoshikimate = chorismate + phosphate [RHEA:21020]
